Acetyl-CoA biosynthesis in Marinibacterium profundimaris

Class: Metabolic intermediate biosynthesis. Proteins placed by automatic annotation (unreviewed entries).

Sub-pathway: acetyl-CoA from acetate
Step 1 of 2: acetate kinase (EC 2.7.2.1). Genes: ackA (ATO3_14450, A0A225NL49)
  acetate + ATP = acetyl phosphate + ADP [RHEA:11352]
